Receptor: lhfpl4a
Organism: Danio rerio

Ligands in cell-cell communication lists:
nlgn2a: listed by ConnectomeDB2025; inferred from the human pair; PMID 29742426